Transport, extracellular in Novosphingobium malaysiense MUSC 273
Subsystem of EMBL GEMs Novosphingobium malaysiense MUSC 273, a genome-scale metabolic model of Novosphingobium malaysiense MUSC 273. It holds 30 reactions and 16 genes.
The model file names no subsystems; reactions are grouped by the subsystem or pathway that their identifiers have in BiGG, VMH, KEGG or MetaCyc, so a group may be only a fragment of its pathway.

1. Acetaldehyde reversible transport (ACALDt)
   Acetaldehyde [extracellular space] <-> Acetaldehyde [cytosol]
   Genes: none (spontaneous)

2. 2 oxoglutarate reversible transport via symport (AKGt2r)
   2-Oxoglutarate [extracellular space] + H+ [extracellular space] <-> 2-Oxoglutarate [cytosol] + H+ [cytosol]
   Genes: WP_039281142.1

3. L alanine reversible transport via proton symport (ALAt2r)
   L-Alanine [extracellular space] + H+ [extracellular space] <-> L-Alanine [cytosol] + H+ [cytosol]
   Genes: WP_039285395.1

4. Alanine-Sodium symporter (ALAt4)
   L-Alanine [extracellular space] + Sodium [extracellular space] -> L-Alanine [cytosol] + Sodium [cytosol]
   Genes: WP_039285395.1

5. L arganine reversible transport via proton symport (ARGt2r)
   L-Arginine [extracellular space] + H+ [extracellular space] -> L-Arginine [cytosol] + H+ [cytosol]
   Genes: WP_039282993.1

6. ARGtiDF (ARGt5r)
   L-Arginine [extracellular space] <-> L-Arginine [cytosol]
   Genes: WP_039282993.1

7. Benzoate transport (diffusion) (BZt)
   Benzoate [extracellular space] <-> Benzoate [cytosol]
   Genes: none (spontaneous)

8. Choline transport via proton symport (CHLt2)
   Choline [extracellular space] + H+ [extracellular space] <-> Choline [cytosol] + H+ [cytosol]
   Genes: WP_052223296.1

9. CO2 transporter via diffusion (CO2t)
   CO2 [extracellular space] <-> CO2 [cytosol]
   Genes: none (spontaneous)

10. Deoxycytidine transport in via proton symport (DCYTt2)
   Deoxycytidine [extracellular space] + H+ [extracellular space] -> Deoxycytidine [cytosol] + H+ [cytosol]
   Genes: WP_039288187.1

11. Ethanolamine transport via diffusion  extracellular (ETHAt)
   Ethanolamine [extracellular space] <-> Ethanolamine [cytosol]

12. D-glucose transport in via proton symport (GLCt2)
   D-Glucose [extracellular space] + H+ [extracellular space] -> D-Glucose [cytosol] + H+ [cytosol]
   Genes: WP_039287262.1

13. Glycine reversible transport via proton symport (GLYt2r)
   Glycine [extracellular space] + H+ [extracellular space] <-> Glycine [cytosol] + H+ [cytosol]
   Genes: WP_039285395.1

14. H2O transport via diffusion (H2Ot)
   H2O [extracellular space] <-> H2O [cytosol]
   Genes: none (spontaneous)

15. H2St
   Hydrogen sulfide [extracellular space] <-> Hydrogen sulfide [cytosol]
   Genes: none (spontaneous)

16. Potassium reversible transport  via proton symport (Kt2r)
   H+ [extracellular space] + Potassium [extracellular space] -> H+ [cytosol] + Potassium [cytosol]
   Genes: WP_039287618.1 or WP_082010542.1

17. Lactose transport via proton symport (LCTSt)
   H+ [extracellular space] + Lactose [extracellular space] <-> H+ [cytosol] + Lactose [cytosol]

18. LYStiDF (LYSt5r)
   L-Lysine [extracellular space] <-> L-Lysine [cytosol]
   Genes: WP_039282993.1

19. L methionine reversible transport via proton symport (METt2r)
   H+ [extracellular space] + L-Methionine [extracellular space] <-> H+ [cytosol] + L-Methionine [cytosol]
   Genes: WP_082010328.1

20. Sodium proton antiporter  HNA is 11 (NAt3_1)
   Sodium [cytosol] + H+ [extracellular space] -> H+ [cytosol] + Sodium [extracellular space]
   Genes: WP_039284873.1 or WP_082010533.1

21. Ammonia reversible transport (NH4t)
   Ammonium [extracellular space] <-> Ammonium [cytosol]
   Genes: WP_039284156.1 (can also be spontaneous)

22. NMN permease (NMNP)
   NMN [extracellular space] -> NMN [cytosol]
   Genes: WP_039280917.1

23. O2 transport  diffusion (O2t)
   O2 [extracellular space] <-> O2 [cytosol]
   Genes: none (spontaneous)

24. Ornithine transport via diffusion (ORNt)
   Ornithine [extracellular space] <-> Ornithine [cytosol]
   Genes: WP_039282993.1

25. L proline reversible transport via proton symport (PROt2r)
   H+ [extracellular space] + L-Proline [extracellular space] <-> H+ [cytosol] + L-Proline [cytosol]
   Genes: WP_039281706.1

26. Pyridoxine transport via diffusion (PYDXNtr)
   Pyridoxine [extracellular space] <-> Pyridoxine [cytosol]

27. SO4t4 2 (SO4t4_2)
   2 Sodium [extracellular space] + Sulfate [extracellular space] -> 2 Sodium [cytosol] + Sulfate [cytosol]
   Genes: WP_052223294.1

28. Spermidine transport out via proton antiport (SPMDt3)
   Spermidine [cytosol] + H+ [extracellular space] -> H+ [cytosol] + Spermidine [extracellular space]

29. Succinate transport via proton symport (SUCCt2r)
   H+ [extracellular space] + Succinate [extracellular space] <-> H+ [cytosol] + Succinate [cytosol]
   Genes: WP_039279498.1

30. Uridine transport in via proton symport (URIt2)
   H+ [extracellular space] + Uridine [extracellular space] -> H+ [cytosol] + Uridine [cytosol]
   Genes: WP_039288187.1